Organism: Flavobacterium flevense. Proteins placed by automatic annotation (unreviewed entries).

Sub-pathway: AMP from ADP
Step 1 of 1: adenylate kinase (EC 2.7.4.3). Genes: adk (FFL01_19480, A0A4Y4AYM0)
  AMP + ATP = 2 ADP [RHEA:12973]

Sub-pathway: AMP from adenine
Step 1 of 1: adenine phosphoribosyltransferase (EC 2.4.2.7). Genes: apt (FFL01_09580, A0A4Y4AVP7)
  AMP + diphosphate = 5-phospho-alpha-D-ribose 1-diphosphate + adenine [RHEA:16609]

Pathway: AMP biosynthesis via salvage pathway (purine metabolism) in Flavobacterium flevense.
